Organism: Saccharothrix saharensis. Proteins placed by automatic annotation (unreviewed entries).

Sub-pathway: menaquinol from 1,4-dihydroxy-2-naphthoate
Step 1 of 2: 1,4-dihydroxy-2-naphthoate polyprenyltransferase (EC 2.5.1.74). Genes: menA (FHX81_4785, A0A543JHY3)
  an all-trans-polyprenyl diphosphate + 1,4-dihydroxy-2-naphthoate + H(+) = a 2-demethylmenaquinol + CO2 + diphosphate [RHEA:26478]
Step 2 of 2: demethylmenaquinone methyltransferase (EC 2.1.1.163). Genes: menG (FHX81_4804, A0A543JHS4)
  a 2-demethylmenaquinol + S-adenosyl-L-methionine = a menaquinol + S-adenosyl-L-homocysteine + H(+) [RHEA:42640]

Not placed at a step:
Member: o-succinylbenzoate synthase (EC 4.2.1.113). Genes: menC (FHX81_3825, A0A543JF60)
  (1R,6R)-6-hydroxy-2-succinyl-cyclohexa-2,4-diene-1-carboxylate = 2-succinylbenzoate + H2O [RHEA:10196]
Member: 2-succinyl-5-enolpyruvyl-6-hydroxy-3-cyclohexene-1-carboxylic-acid synthase (EC 2.2.1.9). Genes: menD (FHX81_4789, A0A543JHW1)
  isochorismate + 2-oxoglutarate + H(+) = 5-enolpyruvoyl-6-hydroxy-2-succinyl-cyclohex-3-ene-1-carboxylate + CO2 [RHEA:25593]
Member: 1,4-dihydroxy-2-naphthoyl-CoA synthase (EC 4.1.3.36). Genes: menB (FHX81_4788, A0A543JHY5)
  2-succinylbenzoyl-CoA + H(+) = 1,4-dihydroxy-2-naphthoyl-CoA + H2O [RHEA:26562]
Other members. Genes: FHX81_0206 (A0A543J562)

Pathway: menaquinone biosynthesis (quinol/quinone metabolism) in Saccharothrix saharensis.
